Polypeptide chain elongation in Rhodobacter capsulatus SB 1003

Class: Protein biosynthesis. Proteins placed by automatic annotation (unreviewed entries).

Other members. Genes: efp (RCAP_rcc02671, D5ANB1)
